Nucleotide Salvage Pathway in Kaistia granuli DSM 23481 Ko04
Subsystem of EMBL GEMs Kaistia granuli DSM 23481 Ko04, a genome-scale metabolic model of Kaistia granuli DSM 23481 Ko04. It holds 78 reactions and 65 genes.
The model file names no subsystems; reactions are grouped by the subsystem or pathway that their identifiers have in BiGG, VMH, KEGG or MetaCyc, so a group may be only a fragment of its pathway.

1. Adenosine deaminase, EC 3.5.4.4
   Adenosine + H+ + H2O -> Inosine + Ammonium  (cytosol)
   Genes: WP_018184757.1

2. Inosine hydrolase, EC 3.2.2.8
   H2O + Inosine -> Hypoxanthine + D-Ribose  (cytosol)
   Genes: WP_018183940.1 or WP_018184863.1

3. Hypoxanthine dehydrogenase, EC 1.17.1.4
   H2O + Hypoxanthine + NAD+ -> H+ + NADH + Xanthine  (cytosol)
   Genes: WP_018185141.1 or WP_051094406.1 or (WP_018181706.1 and WP_018181707.1)

4. Purine-nucleoside phosphorylase (Xanthosine), EC 2.4.2.1
   Phosphate + Xanthosine <-> Alpha-D-Ribose 1-phosphate + Xanthine  (cytosol)
   Genes: WP_018182429.1

5. Purine-nucleoside phosphorylase (Adenosine), EC 2.4.2.1
   Adenosine + Phosphate <-> Adenine + Alpha-D-Ribose 1-phosphate  (cytosol)
   Genes: WP_018182429.1

6. Adenine deaminase, EC 3.5.4.2
   Adenine + H+ + H2O -> Hypoxanthine + Ammonium  (cytosol)
   Genes: WP_018181205.1

7. Hypoxanthine phosphoribosyltransferase (Hypoxanthine), EC 2.4.2.8
   Hypoxanthine + 5-Phospho-alpha-D-ribose 1-diphosphate -> IMP + Diphosphate  (cytosol)
   Genes: WP_018183328.1 or WP_018185213.1

8. Purine-nucleoside phosphorylase (Inosine), EC 2.4.2.15
   Inosine + Phosphate <-> Hypoxanthine + Alpha-D-Ribose 1-phosphate  (cytosol)
   Genes: WP_018182429.1

9. Purine-nucleoside phosphorylase (Deoxyinosine), EC 2.4.2.4
   Deoxyinosine + Phosphate <-> 2-Deoxy-D-ribose 1-phosphate + Hypoxanthine  (cytosol)
   Genes: WP_018182429.1

10. Deoxyuridine phosphorylase, EC 2.4.2.4
   Deoxyuridine + Phosphate <-> 2-Deoxy-D-ribose 1-phosphate + Uracil  (cytosol)
   Genes: WP_018182429.1 or WP_018182430.1

11. Purine-nucleoside phosphorylase (Deoxyadenosine), EC 2.4.2.1
   Deoxyadenosine + Phosphate <-> 2-Deoxy-D-ribose 1-phosphate + Adenine  (cytosol)
   Genes: WP_018182429.1

12. Purine-nucleoside phosphorylase (Deoxyguanosine), EC 2.4.2.4
   Deoxyguanosine + Phosphate <-> 2-Deoxy-D-ribose 1-phosphate + Guanine  (cytosol)
   Genes: WP_018182429.1

13. Thymidine phosphorylase, EC 2.4.2.4
   Phosphate + Thymidine <-> 2-Deoxy-D-ribose 1-phosphate + Thymine  (cytosol)
   Genes: WP_018182430.1

14. Guanine deaminase, EC 3.5.4.3
   Guanine + H+ + H2O -> Ammonium + Xanthine  (cytosol)
   Genes: WP_018182781.1 or WP_018183259.1

15. Xanthine dehydrogenase, EC 1.17.1.4
   H2O + NAD+ + Xanthine -> H+ + NADH + Urate  (cytosol)
   Genes: WP_018185141.1 or WP_051094406.1 or (WP_018181706.1 and WP_018181707.1)

16. Xanthine phosphoribosyltransferase, EC 2.4.2.8
   5-Phospho-alpha-D-ribose 1-diphosphate + Xanthine -> Diphosphate + Xanthosine 5'-phosphate  (cytosol)
   Genes: WP_018183328.1 or WP_018185213.1

17. Guanine phosphoribosyltransferase, EC 2.4.2.8
   Guanine + 5-Phospho-alpha-D-ribose 1-diphosphate -> GMP + Diphosphate  (cytosol)
   Genes: WP_018183328.1 or WP_018185213.1

18. Guanylate kinase (GMP:ATP), EC 2.7.4.8
   ATP + GMP <-> ADP + GDP  (cytosol)
   Genes: WP_026304515.1

19. Purine-nucleoside phosphorylase (Guanosine), EC 2.4.2.15
   Guanosine + Phosphate <-> Guanine + Alpha-D-Ribose 1-phosphate  (cytosol)
   Genes: WP_018182429.1

20. Adenine phosphoribosyltransferase, EC 2.4.2.8
   Adenine + 5-Phospho-alpha-D-ribose 1-diphosphate -> AMP + Diphosphate  (cytosol)
   Genes: WP_018183328.1 or WP_018183726.1

21. Uracil phosphoribosyltransferase, EC 2.4.2.9
   5-Phospho-alpha-D-ribose 1-diphosphate + Uracil -> Diphosphate + UMP  (cytosol)
   Genes: WP_026304611.1

22. 5'-nucleotidase (UMP), EC 3.1.3.5
   H2O + UMP -> Phosphate + Uridine  (cytosol)
   Genes: WP_018184820.1

23. UMP kinase, EC 2.7.4.4
   ATP + UMP <-> ADP + UDP  (cytosol)
   Genes: WP_018182306.1 or WP_018185425.1

24. Adenylate kinase, EC 2.7.4.3
   AMP + ATP <-> 2 ADP  (cytosol)
   Genes: WP_018184925.1

25. Adentylate kinase (GTP), EC 2.7.4.4
   AMP + GTP <-> ADP + GDP  (cytosol)
   Genes: WP_018184925.1

26. Adenylate cyclase, EC 4.6.1.1
   ATP -> CAMP + Diphosphate  (cytosol)
   Genes: WP_018184037.1

27. 3',5'-cyclic-nucleotide phosphodiesterase, EC 3.1.4.53
   CAMP + H2O -> AMP + H+  (cytosol)
   Genes: WP_018181520.1 or WP_018185415.1

28. Adenosine kinase, EC 2.7.1.74
   Adenosine + ATP -> ADP + AMP + H+  (cytosol)
   Genes: WP_018182736.1 or WP_018184925.1

29. AMP nucleosidase, EC 3.2.2.4
   AMP + H2O -> Adenine + Alpha-D-Ribose 5-phosphate  (cytosol)
   Genes: WP_018184465.1

30. ATP amine hydrolysis (spontaneous), EC 3.5.4.18
   ATP + H+ + H2O -> ITP + Ammonium  (cytosol)
   Genes: none (spontaneous)

31. Adentylate kinase (ITP)
   AMP + ITP <-> ADP + IDP  (cytosol)
   Genes: WP_018184925.1

32. Nucleoside-triphosphatase (ITP), EC 3.6.1.5
   H2O + ITP -> H+ + IDP + Phosphate  (cytosol)
   Genes: WP_051094331.1

33. Nucleoside triphosphate pyrophosphorylase (itp), EC 3.6.1.8
   H2O + ITP -> H+ + IMP + Diphosphate  (cytosol)
   Genes: WP_018182236.1

34. Cytosine deaminase, EC 3.5.4.1
   Cytosine + H+ + H2O -> Ammonium + Uracil  (cytosol)
   Genes: WP_018181422.1 or WP_018182086.1 or WP_018182656.1 or WP_018183580.1

35. Cytidylate kinase (CMP), EC 2.7.4.25
   ATP + CMP <-> ADP + CDP  (cytosol)
   Genes: WP_018182306.1

36. Nucleoside-diphosphate kinase (ATP:CDP), EC 2.7.4.6
   ATP + CDP <-> ADP + CTP  (cytosol)
   Genes: WP_018184258.1 or WP_018184925.1

37. Nucleoside-triphosphatase (CTP), EC 3.6.1.5
   CTP + H2O -> CDP + H+ + Phosphate  (cytosol)
   Genes: WP_051094331.1

38. Ribonucleoside-diphosphate reductase (CDP), EC 1.17.4.1
   CDP + Reduced thioredoxin -> DCDP + H2O + Oxidized thioredoxin  (cytosol)
   Genes: WP_018184362.1 or WP_026304185.1 or (WP_018183234.1 and WP_018183235.1)

39. Cytidylate kinase (dCMP), EC 2.7.4.25
   ATP + DCMP <-> ADP + DCDP  (cytosol)
   Genes: WP_018182306.1

40. Nucleoside-diphosphate kinase (ATP:dCDP), EC 2.7.4.6
   ATP + DCDP <-> ADP + DCTP  (cytosol)
   Genes: WP_018184258.1 or WP_018184925.1

41. Nucleoside triphosphate pyrophosphorylase (dctp), EC 3.6.1.65
   DCTP + H2O -> DCMP + H+ + Diphosphate  (cytosol)
   Genes: WP_018181609.1

42. Nucleoside triphosphate pyrophosphorylase (ctp), EC 3.6.1.8
   CTP + H2O -> CMP + H+ + Diphosphate  (cytosol)
   Genes: WP_018181609.1

43. Deoxyadenosine deaminase, EC 3.5.4.4
   Deoxyadenosine + H+ + H2O -> Deoxyinosine + Ammonium  (cytosol)
   Genes: WP_018184757.1

44. Diguanylate cyclase
   2 GTP -> 2 Diphosphate + Cyclic diguanosine monophosphate  (cytosol)
   Genes: WP_018181183.1 or WP_018181671.1 or WP_018181838.1 or WP_018181839.1 or WP_018182290.1 or WP_018183170.1 or WP_018183244.1 or WP_018183519.1 or WP_018184027.1 or WP_018184104.1 or WP_018184128.1 or WP_018184281.1 or WP_018184956.1 or WP_018185209.1 or WP_018185221.1 or WP_026304413.1 or WP_040878380.1

45. GTP amine hydrolysis (spontaneous)
   GTP + H+ + H2O -> Ammonium + XTP  (cytosol)
   Genes: none (spontaneous)

46. Nucleoside triphosphate pyrophosphorylase (xtp), EC 3.6.1.66
   H2O + XTP -> H+ + Diphosphate + Xanthosine 5'-phosphate  (cytosol)
   Genes: WP_018182236.1

47. Guanylate cyclase, EC 4.6.1.2
   GTP -> 3',5'-Cyclic GMP + Diphosphate  (cytosol)
   Genes: WP_018184037.1

48. 3',5'-cyclic-nucleotide phosphodiesterase, EC 3.1.4.35
   3',5'-Cyclic GMP + H2O -> GMP + H+  (cytosol)
   Genes: WP_018185415.1

49. Linear diguanylate phosphodiesterase
   H2O + 5-Phosphoguanylyl(3->5)guanosine -> 2 GMP + H+  (cytosol)

50. Nucleoside-diphosphate kinase (ATP:GDP), EC 2.7.4.6
   ATP + GDP <-> ADP + GTP  (cytosol)
   Genes: WP_018184258.1 or WP_018184925.1

51. Nucleoside-diphosphate kinase (ATP:UDP), EC 2.7.4.6
   ATP + UDP <-> ADP + UTP  (cytosol)
   Genes: WP_018184258.1 or WP_018184925.1

52. Nucleoside triphosphate pyrophosphorylase (utp), EC 3.6.1.8
   H2O + UTP -> H+ + Diphosphate + UMP  (cytosol)
   Genes: WP_018181609.1

53. Nicotinate-nucleotide adenylyltransferase, EC 2.7.7.18
   ATP + H+ + Nicotinate D-ribonucleotide <-> Deamino-NAD+ + Diphosphate  (cytosol)
   Genes: WP_018183086.1

54. 5'-nucleotidase (CMP), EC 3.1.3.91
   CMP + H2O -> Cytidine + Phosphate  (cytosol)
   Genes: WP_018184820.1

55. Cytidine deaminase, EC 3.5.4.5
   Cytidine + H+ + H2O -> Ammonium + Uridine  (cytosol)
   Genes: WP_018181194.1 or WP_018182428.1

56. Nucleoside-triphosphatase (GTP), EC 3.6.5.6
   GTP + H2O -> GDP + H+ + Phosphate  (cytosol)
   Genes: WP_051094331.1

57. Nucleoside triphosphate pyrophosphorylase (gtp), EC 3.6.1.8
   GTP + H2O -> GMP + H+ + Diphosphate  (cytosol)
   Genes: WP_018181609.1 or WP_018183024.1 or WP_026304370.1

58. Nucleoside triphosphate pyrophosphorylase (atp), EC 3.6.1.8
   ATP + H2O -> AMP + H+ + Diphosphate  (cytosol)
   Genes: WP_018181609.1

59. Pyruvate kinase(2), EC 2.7.1.40
   H+ + Phosphoenolpyruvate + UDP -> Pyruvate + UTP  (cytosol)

60. Ribonucleoside-diphosphate reductase (ADP), EC 1.17.4.1
   ADP + Reduced thioredoxin -> DADP + H2O + Oxidized thioredoxin  (cytosol)
   Genes: WP_018184362.1 or WP_026304185.1 or (WP_018183234.1 and WP_018183235.1)

61. Deoxyadenylate kinase, EC 2.7.4.3
   ATP + DAMP <-> ADP + DADP  (cytosol)
   Genes: WP_018184925.1 or WP_026304427.1

62. Nucleoside-diphosphate kinase (ATP:dADP), EC 2.7.4.6
   ATP + DADP <-> ADP + DATP  (cytosol)
   Genes: WP_018184258.1 or WP_018184925.1

63. Nucleoside triphosphate pyrophosphorylase (datp), EC 3.6.1.19
   DATP + H2O -> DAMP + H+ + Diphosphate  (cytosol)
   Genes: WP_018181609.1

64. Ribonucleoside-diphosphate reductase (GDP), EC 1.17.4.1
   GDP + Reduced thioredoxin -> DGDP + H2O + Oxidized thioredoxin  (cytosol)
   Genes: WP_018184362.1 or WP_026304185.1 or (WP_018183234.1 and WP_018183235.1)

65. Deoxyguanylate kinase (dGMP:ATP), EC 2.7.4.8
   ATP + DGMP <-> ADP + DGDP  (cytosol)
   Genes: WP_026304515.1

66. Nucleoside-diphosphate kinase (ATP:dGDP), EC 2.7.4.6
   ATP + DGDP <-> ADP + DGTP  (cytosol)
   Genes: WP_018184258.1 or WP_018184925.1

67. Nucleoside triphosphate pyrophosphorylase (dgtp), EC 3.6.1.19
   DGTP + H2O -> DGMP + H+ + Diphosphate  (cytosol)
   Genes: WP_018181609.1 or WP_018183024.1 or WP_026304370.1

68. Nucleoside triphosphate tripolyhydrolase, EC 3.1.5.1
   DGTP + H2O -> Deoxyguanosine + Inorganic triphosphate  (cytosol)
   Genes: WP_018184467.1

69. Ribonucleoside-diphosphate reductase (UDP), EC 1.17.4.1
   Reduced thioredoxin + UDP -> DUDP + H2O + Oxidized thioredoxin  (cytosol)
   Genes: WP_018184362.1 or WP_026304185.1 or (WP_018183234.1 and WP_018183235.1)

70. Nucleoside-diphosphate kinase (ATP:dUDP), EC 2.7.4.6
   ATP + DUDP <-> ADP + DUTP  (cytosol)
   Genes: WP_018184258.1 or WP_018184925.1

71. DUTP diphosphatase, EC 3.6.1.23
   DUTP + H2O -> DUMP + H+ + Diphosphate  (cytosol)
   Genes: WP_018182444.1

72. Thymidylate synthase, EC 2.1.1.45
   DUMP + 5,10-Methylenetetrahydrofolate -> 7,8-Dihydrofolate + DTMP  (cytosol)
   Genes: WP_018183490.1

73. DTMP kinase, EC 2.7.4.9
   ATP + DTMP <-> ADP + DTDP  (cytosol)
   Genes: WP_051094075.1

74. Nucleoside-diphosphate kinase (ATP:dTDP), EC 2.7.4.6
   ATP + DTDP <-> ADP + DTTP  (cytosol)
   Genes: WP_018184258.1 or WP_018184925.1

75. Nucleoside triphosphate pyrophosphorylase (dttp), EC 3.6.1.19
   DTTP + H2O -> DTMP + H+ + Diphosphate  (cytosol)
   Genes: WP_018181609.1

76. Uridylate kinase (dUMP), EC 2.7.4.9
   ATP + DUMP <-> ADP + DUDP  (cytosol)
   Genes: WP_018182306.1 or WP_018185425.1

77. Ribonucleoside-triphosphate reductase (GTP) (flavodoxin)
   GTP + Flavodoxin (reduced) - obsolete -> DGTP + H2O + Flavodoxin (oxidized) - obsolete  (cytosol)

78. Xanthosine hydrolase, EC 3.2.2.1
   H2O + Xanthosine -> D-Ribose + Xanthine  (cytosol)
   Genes: WP_018183940.1 or WP_018184863.1

Genes: WP_018184757.1, WP_018181205.1, WP_018184925.1, WP_018184037.1, WP_018182736.1, WP_018183328.1, WP_018183726.1, WP_018184465.1, WP_018181422.1, WP_018182086.1, WP_018182656.1, WP_018183580.1, WP_018181194.1, WP_018182428.1, WP_018182306.1, WP_026304427.1, WP_026304515.1, WP_018181183.1, WP_018181671.1, WP_018181838.1, WP_018181839.1, WP_018182290.1, WP_018183170.1, WP_018183244.1, WP_018183519.1, WP_018184027.1, WP_018184104.1, WP_018184128.1, WP_018184281.1, WP_018184956.1, WP_018185209.1, WP_018185221.1, WP_026304413.1, WP_040878380.1, WP_051094075.1, WP_018182429.1, WP_018182430.1, WP_018182444.1, WP_018182781.1, WP_018183259.1, WP_018185213.1, WP_018185141.1, WP_051094406.1, WP_018181706.1, WP_018181707.1, WP_018183940.1, WP_018184863.1, WP_018184258.1, WP_018183086.1, WP_018184820.1, WP_051094331.1, WP_018181609.1, WP_018183024.1, WP_026304370.1, WP_018182236.1, WP_018184467.1, WP_018181520.1, WP_018185415.1, WP_018184362.1, WP_026304185.1, WP_018183234.1, WP_018183235.1, WP_018183490.1, WP_018185425.1, WP_026304611.1